Organism: Musa acuminata
Source: BananaCyc enzyme list, placed on PMN pathways by enzyme name (computationally predicted pathway/genome database)

Reaction steps:
1. malonyl-CoA + linoleoyl-CoA + H+ => (11Z,14Z)-3-oxoicosadienoyl-CoA + CO2 + coenzyme A (EC 2.3.1.199)
   no enzyme is linked to this step in the database
2. (11Z,14Z)-3-oxoicosadienoyl-CoA + NADPH + H+ => (3R)-hydroxy-(11Z,14Z)-icosa-11,14-dienoyl-CoA + NADP+ (EC 1.1.1.330)
   no enzyme is linked to this step in the database
3. (3R)-hydroxy-(11Z,14Z)-icosa-11,14-dienoyl-CoA => (2E, 11Z,14Z)-icosa-2,11,14-trienoyl-CoA + H2O (EC 4.2.1.134)
   no enzyme is linked to this step in the database
4. (2E, 11Z,14Z)-icosa-2,11,14-trienoyl-CoA + NADPH + H+ => (11Z,14Z)-icosa-11,14-dienoyl-CoA + NADP+ (EC 1.3.1.93)
   no enzyme is linked to this step in the database
5. (11Z,14Z)-icosa-11,14-dienoyl-CoA + a glycerolipid => a [glycerolipid]-(11Z,14Z)-icosa-11,14-dienoate + coenzyme A (EC 2.3.1)
   no enzyme is linked to this step in the database
6. a [glycerolipid]-(11Z,14Z)-icosa-11,14-dienoate + dioxygen + 2 ferrocytochrome b5 + 2 H+ => a [glycerolipid]-di-homo-γ-linolenate + 2 H2O + 2 ferricytochrome b5 (EC 1.14.19.4)
   enzyme: icosadienoyl-lipid 8-desaturase, encoded by MA08_G28460
7. a [glycerolipid]-di-homo-γ-linolenate + 2 ferrocytochrome b5 + dioxygen + 2 H+ => a [glycerolipid]-arachidonate + 2 ferricytochrome b5 + 2 H2O (EC 1.14.19.30)
   no enzyme is linked to this step in the database

Genes (1): MA08_G28460

The pathway described above is: arachidonate biosynthesis IV (8-detaturase, lower eukaryotes)

Identifier: PWY-7601
Pathway class: Arachidonate Biosynthesis
Evidence in the reference record: computational

Summary (from the reference record of this pathway):
Summary from MetaCyc:

General Background

Long-chain polyunsaturated fatty acids (PUFAs) are fatty acid that have 13 or more carbon atoms and contain more than one double bond in their backbone. Mammals require PUFAs, and most can convert certain PUFAs to other forms, but all mammals depend on certain PUFAs in their diet. Those are called essential fatty acids, and are classified as either ω3 or ω6 fatty acids, depending on the distance of the last double bond from the end of the molecule.

PUFAs are not commonly found in higher plants, which typically produce saturated and mono-unsaturated long chain fatty acids as common constituents of their lipids. They are produced by many algae, lower ukaryotes, mosses and ferns, where they are found in all major glycerol lipids and represent major constituents of membranes [PMID 16728405]. They are also produced by some marine bacteria that are adapted to cold temperatures and high pressure.

Arachidonate (arachidonic acid) is a polyunsaturated ω-6 fatty acid with a 20-carbon chain and four cis-double bonds. It is produced de novo at high levels by mosses, by some lower eukaryotes (e.g. Euglena), and by some marine bacteria adapted to low temperatures and high pressures.

About this Pathway

The most common arachidonate synthesis pathway is the 6-desaturase/Δ6-elongase pathway, in which linoleate is first desaturated by a 6-desaturase to yield γ-linolenate, followed by a Δ6-elongation to produce di-homo-γ-linolenate and a second desaturation by a 5-desaturase to form arachidonate (see for example arachidonate biosynthesis I (6-desaturase, lower eukaryotes)). However, some of the organisms that produce arachidonate lack a 6-desaturase and utilize an alternative pathway that includes a Δ9 elongase and an 8-desaturase, as described in this pathway [PMID 10328826].

The Δ8 pathway has been described in the ciliated protozoan Tetrahymena pyriformis [PMID 5961271], in the soil amoebae Acanthamoeba sp. [PMID 4309952], in euglenoid species [PMID 14216427] and in the microalga Rebecca salina [PMID 17291553]. Interestingly, it has also been described in rat and human testis ([PMID 588579, 459715], but not in healthy breast tissue or brain.

See also icosapentaenoate biosynthesis V (8-desaturase, lower eukaryotes).
